Organism: Spinactinospora alkalitolerans. Proteins placed by automatic annotation (unreviewed entries).

Other members. Genes: efp (HDA32_003756, A0A852TVW3)

Pathway: polypeptide chain elongation (protein biosynthesis) in Spinactinospora alkalitolerans.
